External stimuli response > toxic compounds > arsenic
Arabidopsis thaliana, MapMan bin assignment (PLAZA 5.0)

Identifier: 26.7.2
Parent bin: External stimuli response > toxic compounds
Child terms with annotated genes: External stimuli response > toxic compounds > arsenic > arsenate reductase (ACR2) (1); External stimuli response > toxic compounds > arsenic > arsenate reductase (HAC) (5); External stimuli response > toxic compounds > arsenic > glutathione-mediated detoxification (5); External stimuli response > toxic compounds > arsenic > vacuolar sequestration (4)

External stimuli response > toxic compounds > arsenic > arsenate reductase (ACR2) (1):
CDC25

External stimuli response > toxic compounds > arsenic > arsenate reductase (HAC) (5):
- AT2G17850 (Rhodanese/Cell cycle control phosphatase superfamily protein)
- STR18 (sulfurtransferase 18)
- AT2G21045 (Rhodanese/Cell cycle control phosphatase superfamily protein)
- STR16 (sulfurtransferase protein 16)
- SEN1

External stimuli response > toxic compounds > arsenic > glutathione-mediated detoxification (5):
GSTL3, PCS2, GSTL1, GSTL2, CAD1

External stimuli response > toxic compounds > arsenic > vacuolar sequestration (4):
ABCC12 ABCC1 ABCC11 ABCC2
